L-arabinose degradation via L-ribulose in Vibrio ruber DSM 16370

Class: Carbohydrate degradation. Proteins placed by automatic annotation (unreviewed entries).

Sub-pathway: D-xylulose 5-phosphate from L-arabinose (bacterial route)
Step 1 of 3: L-arabinose isomerase (EC 5.3.1.4). Genes: araA (VR7878_01666, A0A1R4LI21)
  beta-L-arabinopyranose = L-ribulose [RHEA:14821]
Step 2 of 3: ribulokinase (EC 2.7.1.16). Genes: araB_2 (VR7878_01664, A0A1R4LIR9)
  L-ribulose + ATP = L-ribulose 5-phosphate + ADP + H(+) [RHEA:22072]
  D-ribulose + ATP = D-ribulose 5-phosphate + ADP + H(+) [RHEA:17601]
